Ubiquinone biosynthesis in Franzmannia pantelleriensis

Class: Cofactor biosynthesis. Proteins placed by automatic annotation (unreviewed entries).

Member: chorismate lyase (EC 4.1.3.40). Genes: ubiC (SAMN05192555_105126, A0A1G9L236)
  chorismate = 4-hydroxybenzoate + pyruvate [RHEA:16505]
Member: 4-hydroxybenzoate polyprenyltransferase (EC 2.5.1.39). Genes: ubiA (SAMN05192555_105127, A0A1G9L269)
  all-trans-octaprenyl diphosphate + 4-hydroxybenzoate = 4-hydroxy-3-(all-trans-octaprenyl)benzoate + diphosphate [RHEA:27782]
Member: 2-methoxy-6-polyprenyl-1,4-benzoquinol methylase (EC 2.1.1.201); demethylmenaquinone methyltransferase (EC 2.1.1.163). Genes: ubiE (SAMN05192555_10988, A0A1G9QEJ5)
  a 2-methoxy-6-(all-trans-polyprenyl)benzene-1,4-diol + S-adenosyl-L-methionine = a 5-methoxy-2-methyl-3-(all-trans-polyprenyl)benzene-1,4-diol + S-adenosyl-L-homocysteine + H(+) [RHEA:28286]
  a 2-demethylmenaquinol + S-adenosyl-L-methionine = a menaquinol + S-adenosyl-L-homocysteine + H(+) [RHEA:42640]
Member: 4-hydroxy-3-polyprenylbenzoate decarboxylase (EC 4.1.1.98). Genes: ubiD (SAMN05192555_109105, A0A1G9QFA0)
  a 4-hydroxy-3-(all-trans-polyprenyl)benzoate + H(+) = a 2-(all-trans-polyprenyl)phenol + CO2 [RHEA:41680]
Member: 3-demethylubiquinol 3-O-methyltransferase (EC 2.1.1.64); 2-polyprenyl-6-hydroxyphenol methylase (EC 2.1.1.222). Genes: ubiG (SAMN05192555_101299, A0A1G9F3P8)
  a 3-demethylubiquinol + S-adenosyl-L-methionine = a ubiquinol + S-adenosyl-L-homocysteine + H(+) [RHEA:44380]
  a 3-(all-trans-polyprenyl)benzene-1,2-diol + S-adenosyl-L-methionine = a 2-methoxy-6-(all-trans-polyprenyl)phenol + S-adenosyl-L-homocysteine + H(+) [RHEA:31411]
Member: 3-demethoxyubiquinol 3-hydroxylase (EC 1.14.99.60). Genes: coq7 (SAMN05192555_108207, A0A1G9PUW1)
  a 5-methoxy-2-methyl-3-(all-trans-polyprenyl)benzene-1,4-diol + AH2 + O2 = a 3-demethylubiquinol + A + H2O [RHEA:50908]
Other members. Genes: SAMN05192555_105221 (A0A1G9LBE9), SAMN05192555_105223 (A0A1G9LBK2), ubiB (SAMN05192555_10990, A0A1G9QD15), ubiJ (SAMN05192555_10989, A0A1G9QEM1), ubiK (SAMN05192555_11324, A0A1G9T6K7), SAMN05192555_1276 (A0A1G9X5A6)
